# Lipopolysaccharide biosynthesis - Henckelia pumila
KEGG pathway hpum00540
Organism: Henckelia pumila (Eukaryotes > Plants > Eudicots > African violet family)
Genes are placed on KEGG's reference pathway by orthology. The organism may not use every step.
Only part of this genome's gene assignments is listed here.
Class: Metabolism > Glycan biosynthesis and metabolism

[KDO2-lipid A biosynthesis, Raetz pathway, LpxL-LpxM type (module M00060, partly present)]
(1) UDP-N-acetyl-alpha-D-glucosamine => UDP-3-O-(3-hydroxytetradecanoyl)-N-acetylglucosamine. (3R)-3-Hydroxytetradecanoyl-[acyl-carrier protein] + UDP-N-acetyl-alpha-D-glucosamine <=> Acyl-carrier protein + UDP-3-O-(3-hydroxytetradecanoyl)-N-acetylglucosamine (R04567, EC 2.3.1.129). Catalysed by UDP-N-acetylglucosamine acyltransferase: 140891385.
(2) UDP-3-O-(3-hydroxytetradecanoyl)-N-acetylglucosamine => UDP-3-O-(3-hydroxytetradecanoyl)-D-glucosamine. UDP-3-O-(3-hydroxytetradecanoyl)-N-acetylglucosamine + H2O <=> UDP-3-O-(3-hydroxytetradecanoyl)-D-glucosamine + Acetate (R04587, EC 3.5.1.108). Catalysed by UDP-3-O-[3-hydroxymyristoyl] N-acetylglucosamine deacetylase: 140891041.
(3) UDP-3-O-(3-hydroxytetradecanoyl)-D-glucosamine => UDP-2,3-bis(3-hydroxytetradecanoyl)glucosamine. UDP-3-O-(3-hydroxytetradecanoyl)-D-glucosamine + (3R)-3-Hydroxytetradecanoyl-[acyl-carrier protein] <=> UDP-2,3-bis(3-hydroxytetradecanoyl)glucosamine + Acyl-carrier protein (R04550, EC 2.3.1.191). Catalysed by UDP-3-O-[3-hydroxymyristoyl] glucosamine N-acyltransferase: 140880563.
(4) UDP-2,3-bis(3-hydroxytetradecanoyl)glucosamine => Lipid X. Reaction R04549.
(5) UDP-2,3-bis(3-hydroxytetradecanoyl)glucosamine + Lipid X => Lipid A disaccharide. UDP-2,3-bis(3-hydroxytetradecanoyl)glucosamine + Lipid X <=> UDP + Lipid A disaccharide (R04606, EC 2.4.1.182). Catalysed by lipid-A-disaccharide synthase: 140883696.
(6) Lipid A disaccharide => 2,3,2'3'-Tetrakis(3-hydroxytetradecanoyl)-D-glucosaminyl-1,6-beta-D-glucosamine 1,4'-bisphosphate. ATP + Lipid A disaccharide <=> ADP + 2,3,2'3'-Tetrakis(3-hydroxytetradecanoyl)-D-glucosaminyl-1,6-beta-D-glucosamine 1,4'-bisphosphate (R04657, EC 2.7.1.130). Catalysed by tetraacyldisaccharide 4'-kinase: 140875034.
(7) 2,3,2'3'-Tetrakis(3-hydroxytetradecanoyl)-D-glucosaminyl-1,6-beta-D-glucosamine 1,4'-bisphosphate => 3-Deoxy-D-manno-octulosonyl-lipid IV(A). 2,3,2'3'-Tetrakis(3-hydroxytetradecanoyl)-D-glucosaminyl-1,6-beta-D-glucosamine 1,4'-bisphosphate + CMP-3-deoxy-D-manno-octulosonate <=> 3-Deoxy-D-manno-octulosonyl-lipid IV(A) + CMP (R04658, EC 2.4.99.12). Catalysed by 3-deoxy-D-manno-octulosonic-acid transferase: 140880313.
(8) 3-Deoxy-D-manno-octulosonyl-lipid IV(A) => KDO2-lipid IVA. 3-Deoxy-D-manno-octulosonyl-lipid IV(A) + CMP-3-deoxy-D-manno-octulosonate <=> KDO2-lipid IVA + CMP (R05074, EC 2.4.99.13). Catalysed by 3-deoxy-D-manno-octulosonic-acid transferase: 140880313.
(9) KDO2-lipid IVA => Lauroyl-KDO2-lipid IV(A). Reaction R05146.
(10) Lauroyl-KDO2-lipid IV(A) => KDO2-lipid A. Reaction R05075.

[Further reactions]
* 3-Deoxy-D-manno-octulosonyl-lipid IV(A) + CMP-3-deoxy-D-manno-octulosonate <=> Di[3-deoxy-D-manno-octulosonyl]-lipid IV(A) + CMP (R06285, EC 2.4.99.13). Catalysed by 3-deoxy-D-manno-octulosonic-acid transferase: 140880313.
